Ubiquinone biosynthesis in Wenzhouxiangella marina KCTC 42284

Genome GCF_001187785.1 (Gammaproteobacteria); 5 of 9 orthologous groups present.

- UbiA, 4-hydroxybenzoate polyprenyltransferase (COG0382; EC 2.5.1.39): WM2015_RS14230 (WP_049726683.1, 293 aa)
- UbiH, 2-polyprenyl-6-methoxyphenol hydroxylase (COG0654; EC 1.14.13.240): WM2015_RS05225 (WP_049725056.1, 401 aa), WM2015_RS05230 (WP_049725057.1, 400 aa), WM2015_RS10780 (WP_049726051.1, 448 aa)
- AarF, Probable protein kinase of UbiI (COG0661): WM2015_RS08780 (WP_049725683.1, 558 aa), WM2015_RS11925 (WP_211260930.1, 548 aa)
- UbiG, 2-polyprenyl-6-hydroxyphenol methylase (COG2227; EC 2.1.1.222): WM2015_RS06840 (WP_049725348.1, 212 aa), WM2015_RS08645 (WP_049725660.1, 240 aa), WM2015_RS09545 (WP_049725826.1, 208 aa), WM2015_RS10195 (WP_049725947.1, 259 aa)
- COQ7, Demethoxyubiquinone hydroxylase (COG2941; EC 1.14.99.60): WM2015_RS03340 (WP_049724713.1, 212 aa)
Not found in this genome: UbiC (COG3161), UbiD (COG0043), UbiX (COG0163), COQ4 (COG5031)
